Carbohydrate metabolism > sucrose metabolism > degradation > invertase activities > acid beta-fructofuranosidase (CWIN)
Helianthus annuus, MapMan bin assignment (PLAZA 5.0)

Identifier: 3.1.4.1.1
Parent bin: Carbohydrate metabolism > sucrose metabolism > degradation > invertase activities

Genes assigned to this bin (22):
- HanXRQChr13g0401191
- HanXRQChr17g0538391
- HanXRQChr16g0498631
- HanXRQChr08g0226131
- HanXRQChr06g0176101
- HanXRQChr09g0252961
- HanXRQChr13g0407191
- HanXRQChr03g0081871
- HanXRQChr13g0410761
- HanXRQChr13g0407161
- HanXRQChr13g0407171
- HanXRQChr08g0229771
- HanXRQChr17g0538401
- HanXRQChr17g0538411
- HanXRQChr05g0133551
- HanXRQChr13g0409961
- HanXRQChr17g0547141
- HanXRQChr01g0010151
- HanXRQChr01g0010141
- HanXRQChr03g0081911
- HanXRQChr07g0207201
- HanXRQChr13g0401181
